Notch signaling pathway - Ciconia boyciana (Oriental stork)
KEGG pathway cboy04330
Organism: Ciconia boyciana (Oriental stork) (Eukaryotes > Animals > Birds > other Neoaves)
Genes are placed on KEGG's reference pathway by orthology. The organism may not use every step.
Only part of this genome's gene assignments is listed here.
Class: Environmental Information Processing > Signal transduction

Interactions and regulation (reference wiring, genes placed by orthology)
Key: -> activation, -| inhibition, => induced expression, =| repressed expression, --- binding, -+- dissociation, ..> indirect effect, -/- lost interaction, ... state change.
MFNG/LFNG/RFNG -> NOTCH1/NOTCH2/NOTCH3 (inhibition)
NOTCH1/NOTCH2/NOTCH3 -> DTX3 group (DTX3, DTX4, DTX3L, DTX1, DTX2)
NOTCH1/NOTCH2/NOTCH3 is linked to RBPJ/RBPJL via Notch intracellular domain
RBPJ/RBPJL => HES1 group (HES1, HES4, HES5, 140661456 [HES5]); HEY1/HEY2/HEYL
RBPJ/RBPJL --- SNW1
DLL1/DLL4 -> NOTCH1/NOTCH2/NOTCH3
JAG1/JAG2 -> NOTCH1/NOTCH2/NOTCH3 (inhibition)
ADAM17 -> NOTCH1/NOTCH2/NOTCH3
NUMBL/NUMB -| NOTCH1/NOTCH2/NOTCH3
ITCH -| NOTCH1/NOTCH2/NOTCH3 (ubiquitination)
the complex of APH1A/140650999 [APH1] + PSEN1/PSEN2 + PSENEN + NCSTN -> NOTCH1/NOTCH2/NOTCH3
EP300 group (EP300, CREBBP, KAT2B, KAT2A) -> RBPJ/RBPJL
DVL3/DVL1 -| NOTCH1/NOTCH2/NOTCH3
SPEN -| RBPJ/RBPJL
the complex of HDAC2/HDAC1 + CTBP1/CTBP2/140657050 [CTBP] -| RBPJ/RBPJL
HES1/HES4 -| RBPJ/RBPJL
HDAC2/HDAC1 -| RBPJ/RBPJL
the complex of HDAC2/HDAC1 + CIRSR + NCOR2 -| RBPJ/RBPJL
ATXN1/ATXN1L -| RBPJ/RBPJL

Genes
DVL3 (140654487): segment polarity protein dishevelled [K02353]
DVL1 (140661678): segment polarity protein dishevelled [K02353]
NOTCH1 (140661201): Notch 1 [K02599]
CTBP1 (140652273): C-terminal binding protein [K04496; EC 1.1.1.428]
CTBP2 (140656098): C-terminal binding protein [K04496; EC 1.1.1.428]
140657050: C-terminal binding protein [K04496; EC 1.1.1.428]
EP300 (140654734): E1A/CREB-binding protein [K04498; EC 2.3.1.48]
CREBBP (140659152): E1A/CREB-binding protein [K04498; EC 2.3.1.48]
PSEN1 (140652747): presenilin 1 [K04505; EC 3.4.23.-]
PSEN2 (140649609): presenilin 2 [K04522; EC 3.4.23.-]
ITCH (140659343): E3 ubiquitin-protein ligase Itchy [K05632; EC 2.3.2.26]
MFNG (140655324): fringe [K05948; EC 2.4.1.222]
LFNG (140659072): fringe [K05948; EC 2.4.1.222]
RFNG (140660380): fringe [K05948; EC 2.4.1.222]
DLL1 (140649299): delta [K06051]
DLL4 (140653548): delta [K06051]
JAG1 (140649765): (RefSeq) protein jagged-1 [K06052]
RBPJ (140651688): recombining binding protein suppressor of hairless [K06053]
RBPJL (140659656): recombining binding protein suppressor of hairless [K06053]
HES1 (140654106): hairy and enhancer of split 1 [K06054]
HES4 (140661675): hairy and enhancer of split 1 [K06054]
HES5 (140661454): transcription factor HES-5 [K06055]
140661456: transcription factor HES-5-like [K06055]
NUMBL (140645361): numb [K06057]
NUMB (140652966): numb [K06057]
DTX3 (140644498): deltex [K06058; EC 2.3.2.27]
DTX4 (140652863): deltex [K06058; EC 2.3.2.27]
DTX3L (140657722): deltex [K06058; EC 2.3.2.27]
DTX1 (140659929): deltex [K06058; EC 2.3.2.27]
DTX2 (140660878): deltex [K06058; EC 2.3.2.27]
ADAM17 (140648783): (RefSeq) disintegrin and metalloproteinase domain-containing protein 17 [K06059; EC 3.4.24.86]
KAT2B (140648260): histone acetyltransferase [K06062; EC 2.3.1.48]
KAT2A (140662515): histone acetyltransferase [K06062; EC 2.3.1.48]
SNW1 (140652771): SNW domain-containing protein 1 [K06063]
NCOR2 (140659917): nuclear receptor co-repressor 2 [K06065]
CIRSR (140657478): CBF1 interacting corepressor [K06066]
HDAC2 (140649058): histone deacetylase 1/2 [K06067; EC 3.5.1.98]
HDAC1 (140662127): histone deacetylase 1/2 [K06067; EC 3.5.1.98]
PSENEN (140644981): presenilin enhancer 2 [K06170]
NCSTN (140644227): nicastrin [K06171]
APH1A (140644294): gamma-secretase subunit APH-1 [K06172]
140650999: gamma-secretase subunit APH-1 [K06172]
HEY1 (140646880): hairy and enhancer of split related with YRPW motif [K09091]
HEY2 (140650032): hairy and enhancer of split related with YRPW motif [K09091]
HEYL (140662060): hairy and enhancer of split related with YRPW motif [K09091]
NOTCH2 (140654931): Notch 2 [K20994]
NOTCH3 (140645115): Notch 3 [K20995]
JAG2 (140652962): jagged-2 [K21635]
ATXN1 (140648008): ataxin-1 [K23616]
ATXN1L (140656595): ataxin-1 [K23616]
SPEN (140661539): Msx2-interacting protein [K25100]
